Fatty Acid Degradation in Alcanivorax jadensis T9
Subsystem of EMBL GEMs Alcanivorax jadensis T9, a genome-scale metabolic model of Alcanivorax jadensis T9. It holds 3 reactions and 6 genes.
The model file names no subsystems; reactions are grouped by the subsystem or pathway that their identifiers have in BiGG, VMH, KEGG or MetaCyc, so a group may be only a fragment of its pathway.

reaction | equation | compartment | EC | gene rule | PMID
Acyl-CoA dehydrogenase (butanoyl-CoA) | Crotonoyl-CoA + H+ + Nicotinamide adenine dinucleotide - reduced -> Butanoyl-CoA + Nicotinamide adenine dinucleotide | cytosol | 1.3.99.2 | T9A_RS05680 or T9A_RS15775 or T9A_RS12025 | -
Acyl-CoA dehydrogenase (hexanoyl-CoA) | H+ + Trans-Hex-2-enoyl-CoA + Nicotinamide adenine dinucleotide - reduced -> Hexanoyl-CoA (n-C6:0CoA) + Nicotinamide adenine dinucleotide | cytosol | 1.3.1.44 | T9A_RS05680 or T9A_RS15775 or WP_052042438.1 | -
Fatty acid  CoA ligase  tetradecanoate | ATP + Coenzyme A + Tetradecanoate (n-C14:0) -> AMP + Diphosphate + Tetradecanoyl-CoA (n-C14:0CoA) | cytosol | - | T9A_RS12130 or T9A_RS15690 | -

Genes: T9A_RS05680, T9A_RS15775, T9A_RS12025, WP_052042438.1, T9A_RS12130, T9A_RS15690